Malonyl-CoA biosynthesis in Sphingobacterium paludis

Class: Lipid metabolism. Proteins placed by automatic annotation (unreviewed entries).

Sub-pathway: malonyl-CoA from acetyl-CoA
Step 1 of 1: biotin carboxylase (EC 6.3.4.14). Genes: B0I21_102250 (A0A4R7D4D0)
  N(6)-biotinyl-L-lysyl-[protein] + hydrogencarbonate + ATP = N(6)-carboxybiotinyl-L-lysyl-[protein] + ADP + phosphate + H(+) [RHEA:13501]
Step 1 of 1: acetyl-CoA carboxytransferase (EC 2.1.3.15). Genes: accA (B0I21_105139, A0A4R7CYJ0), accD (B0I21_102148, A0A4R7D639)
  N(6)-carboxybiotinyl-L-lysyl-[protein] + acetyl-CoA = N(6)-biotinyl-L-lysyl-[protein] + malonyl-CoA [RHEA:54728]
